Clusters of the STRING functional association network
Organism: Helianthus annuus
Each line gives the genes, then the name.

A0A251RRQ7, A0A251U8W7, A0A251ULA3, A0A251VKK4, AtMYB6 -> Salt stress response/antifungal, and Lipid transporter activity
A0A251RRQ2, A0A251RRZ4, A0A251RTH8, A0A251RWX2, A0A251RXE8, A0A251S9T4, A0A251SC34, A0A251SEI4, A0A251SF69, A0A251SIG5, AB39G, A0A251T1E7, A0A251T5C0, A0A251T6D2, AB35G, PFI, A0A251T9T5, A0A251TKU0, A0A251TLG7, A0A251TME4, A0A251TMW0, A0A251TP13, A0A251TWA6, A0A251TZX6, A0A251TZX7, A0A251U0B8, A0A251U0E0, PEN3, A0A251U0R5, TUR2, AB37G, A0A251U1W3, A0A251U4H0, A0A251UGE8, A0A251UGK6, A0A251UPD4, A0A251UR84, A0A251UWL0, AtIPCS2, ALA2, XSP1, A0A251VJS6 -> ABC-transporter N-terminal, and Calcineurin-like phosphoesterase
A0A251RRQ2, A0A251RRZ4, A0A251RWX2, A0A251RXE8, A0A251S9T4, A0A251SC34, A0A251SF69, A0A251SIG5, AB39G, A0A251TKU0, A0A251TLG7, A0A251TME4, A0A251TMW0, A0A251TP13, A0A251TWA6, A0A251TZX6, A0A251TZX7, A0A251U0B8, A0A251U0E0, PEN3, A0A251U0R5, TUR2, AB37G, A0A251U1W3, A0A251UGE8, A0A251UGK6, A0A251UPD4, A0A251UR84, A0A251UWL0, AtIPCS2, A0A251VJS6 -> ATP-binding cassette transporter, PDR-like subfamily G, domain 2, and PAP2 superfamily C-terminal
A0A251RWX2, A0A251RXE8, A0A251S9T4, A0A251SC34, A0A251SF69, A0A251SIG5, AB39G, A0A251TKU0, A0A251TLG7, A0A251TME4, A0A251TMW0, A0A251TP13, A0A251TWA6, A0A251TZX6, A0A251TZX7, A0A251U0B8, PEN3, A0A251U0R5, TUR2, AB37G, A0A251U1W3, A0A251UPD4, A0A251UR84, A0A251UWL0, AtIPCS2, A0A251VJS6 -> ATP-binding cassette transporter, PDR-like subfamily G, domain 2, and PAP2 superfamily C-terminal
A0A251RWX2, A0A251RXE8, A0A251S9T4, A0A251SC34, A0A251SF69, A0A251SIG5, AB39G, A0A251TLG7, A0A251TME4, A0A251TMW0, A0A251TWA6, A0A251TZX6, A0A251TZX7, PEN3, A0A251U0R5, TUR2, AB37G, A0A251UR84, A0A251UWL0, AtIPCS2, A0A251VJS6 -> Mixed, incl. ATP-binding cassette transporter, PDR-like subfamily G, domain 2, and PAP2 superfamily C-terminal
A0A251RXE8, A0A251SC34, A0A251SIG5, A0A251TLG7, A0A251TME4, A0A251TMW0, A0A251TWA6, A0A251TZX6, A0A251TZX7, PEN3, A0A251U0R5, TUR2, AB37G, A0A251UR84, AtIPCS2, A0A251VJS6 -> Mixed, incl. ATP-binding cassette transporter, PDR-like subfamily G, domain 2, and PAP2 superfamily C-terminal
A0A251RXE8, A0A251SC34, A0A251SIG5, A0A251TME4, A0A251TMW0, A0A251TWA6, A0A251TZX7, PEN3, A0A251UR84, AtIPCS2, A0A251VJS6 -> Mixed, incl. PAP2 superfamily C-terminal, and ATP-binding cassette transporter, PDR-like subfamily G, domain 2
A0A251SC34, A0A251SIG5, A0A251TMW0, A0A251UR84, AtIPCS2 -> PAP2 superfamily C-terminal, and Metallo-dependent phosphatase-like
A0A251RWX2, A0A251S9T4, A0A251SF69, AB39G, A0A251UWL0 -> ABC-transporter N-terminal, and Histidine phosphatase superfamily
A0A251RTH8, A0A251SEI4, A0A251T1E7, A0A251T5C0, A0A251T6D2, AB35G, PFI, A0A251T9T5, A0A251U4H0, ALA2, XSP1 -> ABC-transporter N-terminal, and CAP Gly-rich domain
A0A251RTH8, A0A251T5C0, A0A251T6D2, PFI, ALA2, XSP1 -> Mixed, incl. CAP Gly-rich domain, and P-type ATPase, N-terminal
A0A251RR02, A0A251RS29, A0A251RUR0, A0A251RYM2, A0A251RZV9, A0A251RZX8, A0A251S878, A0A251SHX8, A0A251SJA7, A0A251SQU4, A0A251TAT1, A0A251TER8, A0A251TM89, A0A251TUF2, A0A251TUG6, A0A251TUV8, A0A251TW10, NQR, A0A251U5A6, A0A251U7X5, A0A251U8J6, A0A251UCV2, NQR2, A0A251ULJ8, A0A251USA1, A0A251USD5, A0A251UT16, A0A251UT82, A0A251UTR4, A0A251UXY6, A0A251V2X1, A0A251V6A7, A0A251VCC3, A0A251VD97, A0A251VH74, A0A251VHN4, A0A251VIZ8 -> Mixed, incl. ABC-2 type transporter, and NADPH-dependent FMN reductase-like
A0A251RR02, A0A251RS29, A0A251RUR0, A0A251RYM2, A0A251RZV9, A0A251RZX8, A0A251S878, A0A251SQU4, A0A251TAT1, A0A251TM89, A0A251TUG6, A0A251TUV8, A0A251TW10, NQR, A0A251U5A6, A0A251U7X5, A0A251U8J6, A0A251UCV2, NQR2, A0A251ULJ8, A0A251USA1, A0A251USD5, A0A251UT82, A0A251UTR4, A0A251UXY6, A0A251V2X1, A0A251V6A7, A0A251VCC3, A0A251VD97, A0A251VH74, A0A251VHN4, A0A251VIZ8 -> ABC-2 type transporter, and NADPH-dependent FMN reductase-like
A0A251RR02, A0A251RUR0, A0A251RYM2, A0A251RZV9, A0A251RZX8, A0A251S878, A0A251SQU4, A0A251TM89, NQR, A0A251U7X5, A0A251U8J6, A0A251UCV2, NQR2, A0A251ULJ8, A0A251USA1, A0A251USD5, A0A251UT82, A0A251UTR4, A0A251V6A7, A0A251VD97, A0A251VHN4 -> ABC transporters in lipid homeostasis, and NADPH-dependent FMN reductase-like
A0A251RR02, A0A251RUR0, A0A251RZV9, A0A251RZX8, A0A251TM89, NQR, A0A251U7X5, A0A251U8J6, NQR2, A0A251ULJ8, A0A251USA1, A0A251USD5, A0A251UT82, A0A251UTR4, A0A251VD97 -> NADPH-dependent FMN reductase-like, and ABC transporters in lipid homeostasis
A0A251RR02, A0A251RUR0, A0A251RZX8, NQR, A0A251U7X5, A0A251U8J6, NQR2, A0A251ULJ8, A0A251UTR4, A0A251VD97 -> Mixed, incl. NADPH-dependent FMN reductase-like, and Co-translational protein modification
A0A251RR02, NQR, A0A251U7X5, NQR2, A0A251VD97 -> NADPH-dependent FMN reductase-like, and Type II CAAX prenyl endopeptidase Rce1-like
A0A251RYM2, A0A251SQU4, A0A251UCV2, A0A251V6A7, A0A251VHN4 -> N6-(Delta2-isopentenyl)-adenosine 5-monophosphate phosphoribohydrolase activity, and Efflux transmembrane transporter activity
A0A251RS29, A0A251TAT1, A0A251UXY6, A0A251V2X1, A0A251VCC3 -> Mixed, incl. Cutin transport, and ATP-binding cassette transporter, PDR-like subfamily G, domain 1
ABIL3, A0A251SSS6, A0A251T192, TPR2, A0A251THR3, A0A251TJX3, A0A251TKX8, TPR1, EDR1, BLT, ABIL2, A0A251UFS5, A0A251UL95, ABIL4, A0A251UPN8, A0A251V3J1, A0A251V6I0, A0A251VNC7, A0A251VPF8 -> Mixed, incl. Ethylene-responsive protein kinase Le-CTR1, and ABI family
A0A251SSS6, TPR2, A0A251THR3, A0A251TJX3, A0A251TKX8, TPR1, EDR1, A0A251UL95, A0A251UPN8, A0A251V3J1, A0A251V6I0, A0A251VNC7, A0A251VPF8 -> Mixed, incl. Ethylene-responsive protein kinase Le-CTR1, and Tetratricopeptide repeat
TPR2, TPR1, EDR1, A0A251UL95, A0A251V6I0 -> Tetratricopeptide repeat, and Ethylene-responsive protein kinase Le-CTR1
A0A251THR3, A0A251TJX3, A0A251TKX8, A0A251V3J1, A0A251VNC7, A0A251VPF8 -> Mixed, incl. Tetratricopeptide repeat, and Regulation of ATP metabolic process
ABIL3, A0A251T192, BLT, ABIL2, A0A251UFS5, ABIL4 -> ABI family, and Regulation of glucose mediated signaling pathway
A0A251RMK8, A0A251RN32, A0A251RNH6, A0A251RRZ8, A0A251RWT8, A0A251RXI7, A0A251S841, A0A251SAL7, A0A251SAZ8, A0A251SB93, A0A251SC68, A0A251SLP0, A0A251SSC8, A0A251SYH0, A0A251T039, ATBPM3, A0A251T8D2, A0A251TB13, A0A251TBH3, A0A251TBR6, A0A251TBX3, A0A251TBX6, PDR3, PIS1, A0A251TJ86, A0A251TNT5, A0A251TZ18, A0A251U0N4, A0A251U1M6, A0A251UJD0, PTI1, SPL12-2, A0A251UTD0, A0A251UXI4, A0A251UY95, A0A251V013, A0A251V028, A0A251V0P0, A0A251V0X0, A0A251V1G3, A0A251V599, A0A251V9A3, A0A251VBP7, A0A251VP56 -> Mostly uncharacterized, incl. ATP-binding cassette transporter, PDR-like subfamily G, domain 1, and Spermine/spermidine synthase domain
A0A251RN32, A0A251RNH6, A0A251RRZ8, A0A251RWT8, A0A251RXI7, A0A251S841, A0A251SAL7, A0A251SAZ8, A0A251SB93, A0A251SC68, A0A251SLP0, A0A251SSC8, A0A251SYH0, ATBPM3, A0A251TB13, A0A251TBR6, A0A251TBX3, A0A251TBX6, PDR3, PIS1, A0A251TNT5, A0A251TZ18, A0A251U0N4, A0A251UJD0, PTI1, SPL12-2, A0A251UTD0, A0A251UY95, A0A251V013, A0A251V028, A0A251V0P0, A0A251V0X0, A0A251V1G3, A0A251V599, A0A251V9A3, A0A251VBP7, A0A251VP56 -> Mostly uncharacterized, incl. ATP-binding cassette transporter, PDR-like subfamily G, domain 1, and Spermine/spermidine synthase domain
A0A251RRZ8, A0A251RXI7, A0A251SAL7, A0A251SAZ8, A0A251SB93, A0A251SC68, A0A251SLP0, A0A251SSC8, ATBPM3, A0A251TB13, A0A251TBR6, A0A251TBX3, A0A251TBX6, PDR3, PIS1, A0A251U0N4, A0A251UJD0, PTI1, SPL12-2, A0A251UTD0, A0A251V013, A0A251V028, A0A251V0P0, A0A251V0X0, A0A251V1G3, A0A251V599, A0A251V9A3, A0A251VP56 -> Mixed, incl. ATP-binding cassette transporter, PDR-like subfamily G, domain 1, and Spermine/spermidine synthase domain
A0A251RXI7, A0A251SAL7, A0A251SAZ8, A0A251SB93, A0A251SLP0, A0A251SSC8, ATBPM3, A0A251TB13, A0A251TBR6, A0A251TBX6, PDR3, A0A251U0N4, A0A251UJD0, SPL12-2, A0A251UTD0, A0A251V013, A0A251V028, A0A251V0P0, A0A251V0X0, A0A251V1G3, A0A251V599, A0A251V9A3, A0A251VP56 -> Mixed, incl. ATP-binding cassette transporter, PDR-like subfamily G, domain 1, and Spermine/spermidine synthase domain
A0A251RXI7, A0A251SAL7, A0A251SAZ8, A0A251SB93, A0A251SLP0, A0A251SSC8, ATBPM3, A0A251TBR6, A0A251TBX6, PDR3, A0A251UJD0, SPL12-2, A0A251UTD0, A0A251V0P0, A0A251V0X0, A0A251V599, A0A251V9A3, A0A251VP56 -> Mixed, incl. Spermine/spermidine synthase domain, and ATP-binding cassette transporter, PDR-like subfamily G, domain 1
A0A251RXI7, A0A251SAL7, A0A251SAZ8, A0A251SB93, A0A251SLP0, A0A251SSC8, ATBPM3, A0A251TBR6, SPL12-2, A0A251UTD0, A0A251V0X0, A0A251V9A3, A0A251VP56 -> Mixed, incl. Spermine/spermidine synthase domain, and Methyltransferase domain
A0A251RXI7, A0A251SAL7, A0A251SLP0, A0A251SSC8, ATBPM3, SPL12-2, A0A251UTD0 -> Mixed, incl. Spermine/spermidine synthase domain, and BPM, C-terminal
A0A251RN32, A0A251RNH6, A0A251S841, A0A251SYH0, A0A251TNT5, A0A251VBP7 -> Mixed, incl. Reticulon-like protein B17/18/21, and Repeated motif present between transmembrane helices in cystinosin, yeast ERS1p, mannose-P-dolichol utilization defect 1, and other hypothetical proteins.
A0A251RMK8, A0A251T039, A0A251T8D2, A0A251TBH3, A0A251TJ86, A0A251U1M6, A0A251UXI4 -> Mixed, incl. Uncharacterised protein family UPF0114, and Protein of unknown function DUF599
A0A251RM53, A0A251RW78, A0A251S0M4, ELF9, A0A251S663, A0A251S8U3, A0A251SFP5, A0A251SGS7, A0A251SGZ3, A0A251SKN1, RUXF, A0A251SRL4, SMD3, A0A251SWW2, A0A251T0P2, A0A251T1W5, A0A251T240, A0A251T2J8, A0A251T942, A0A251TCE8, A0A251TF49, A0A251TFT7, A0A251TGD3, A0A251TNY2, A0A251TPJ5, ATO, A0A251TVE0, A0A251TVZ0, U2B, A0A251U6J9, RUXG, A0A251U6U4, A0A251U821, A0A251U8T1, SF3B1, U1-70K, A0A251UBJ3, RUXF-2, A0A251UEF5, A0A251UHP5, A0A251UHR2, U2A, A0A251UMV1, A0A251URU1, RU2A, A0A251UU17, A0A251UVR3, U1A, A0A251UZE0, A0A251UZE8, A0A251V0Z9, A0A251V880, A0A251VBB4, A0A251VHV5, RU1C, A0A251VKM7, A0A251VNG4 -> U2 snRNP, and snRNA binding
FLA8, A0A251RSR7, A0A251RWA4, NPY2, A0A251S7E5, A0A251S8L6, A0A251SAS0, A0A251SCC0, A0A251SF07, A0A251SIX7, A0A251SKQ8, A0A251SP32, A0A251SQE0, A0A251SSA6, A0A251T0Z3, A0A251T413, A0A251T655, A0A251T7Z6, A0A251TWB2, A0A251TWD1, A0A251TWE8, A0A251TXG4, A0A251TXZ6, A0A251TZ57, A0A251U1T3, A0A251U9D6, A0A251UA03, A0A251UBR6, A0A251UJ24, A0A251UJH9, A0A251UKH8, A0A251UL53, A0A251UN58, A0A251UP50, A0A251UQV3, A0A251UQW9, A0A251UQZ6, A0A251UR96, A0A251UVB1, A0A251UWT6, A0A251UWU0, A0A251UWU1, A0A251UWU2, A0A251UXC9, A0A251UXE1, A0A251UXK0, A0A251UXZ4, A0A251UYA9, A0A251UYB2, A0A251V0I9, NPY4, A0A251V897, PRAF1, A0A251VGZ3, A0A251VLY2, A0A251VP57, A0A251VPW2, A0A251VQP7 -> Kelch, and QUIRKY-like, fourth C2 domain
FLA8, A0A251RSR7, A0A251RWA4, NPY2, A0A251S7E5, A0A251S8L6, A0A251SAS0, A0A251SCC0, A0A251SIX7, A0A251SKQ8, A0A251SP32, A0A251SQE0, A0A251SSA6, A0A251T413, A0A251T655, A0A251T7Z6, A0A251TWB2, A0A251TWD1, A0A251TWE8, A0A251TXG4, A0A251TXZ6, A0A251TZ57, A0A251U1T3, A0A251U9D6, A0A251UA03, A0A251UBR6, A0A251UJ24, A0A251UKH8, A0A251UL53, A0A251UP50, A0A251UQV3, A0A251UQW9, A0A251UQZ6, A0A251UR96, A0A251UVB1, A0A251UWT6, A0A251UWU0, A0A251UWU1, A0A251UWU2, A0A251UXC9, A0A251UXE1, A0A251UXK0, A0A251UXZ4, A0A251UYB2, A0A251V0I9, NPY4, PRAF1, A0A251VGZ3, A0A251VLY2, A0A251VP57, A0A251VPW2, A0A251VQP7 -> QUIRKY-like, fourth C2 domain, and Kelch
FLA8, A0A251RSR7, A0A251RWA4, NPY2, A0A251S7E5, A0A251S8L6, A0A251SAS0, A0A251SCC0, A0A251SIX7, A0A251SKQ8, A0A251SP32, A0A251SQE0, A0A251SSA6, A0A251T413, A0A251T655, A0A251T7Z6, A0A251TWB2, A0A251TWD1, A0A251TWE8, A0A251TXG4, A0A251TXZ6, A0A251TZ57, A0A251U1T3, A0A251UA03, A0A251UBR6, A0A251UJ24, A0A251UL53, A0A251UP50, A0A251UQV3, A0A251UQW9, A0A251UQZ6, A0A251UR96, A0A251UVB1, A0A251UWU0, A0A251UWU1, A0A251UXC9, A0A251UXE1, A0A251UXZ4, A0A251UYB2, A0A251V0I9, NPY4, PRAF1, A0A251VGZ3, A0A251VLY2, A0A251VP57, A0A251VPW2, A0A251VQP7 -> Mixed, incl. QUIRKY-like, third C2 domain, and Kelch
A0A251RM53, A0A251S0M4, ELF9, A0A251S8U3, A0A251SFP5, A0A251SGS7, A0A251SGZ3, A0A251SKN1, RUXF, A0A251SRL4, SMD3, A0A251SWW2, A0A251T0P2, A0A251T1W5, A0A251T240, A0A251T2J8, A0A251T942, A0A251TCE8, A0A251TF49, A0A251TFT7, A0A251TGD3, A0A251TNY2, A0A251TPJ5, ATO, A0A251TVE0, U2B, A0A251U6J9, RUXG, A0A251U6U4, A0A251U8T1, SF3B1, U1-70K, A0A251UBJ3, RUXF-2, A0A251UEF5, A0A251UHP5, A0A251UHR2, U2A, A0A251UMV1, RU2A, A0A251UU17, A0A251UVR3, U1A, A0A251UZE0, A0A251UZE8, A0A251V0Z9, A0A251V880, A0A251VBB4, RU1C, A0A251VKM7, A0A251VNG4 -> U2 snRNP, and Viral nucleoprotein
FLA8, A0A251RSR7, A0A251RWA4, NPY2, A0A251S7E5, A0A251SAS0, A0A251SCC0, A0A251SIX7, A0A251SKQ8, A0A251SP32, A0A251SQE0, A0A251SSA6, A0A251T413, A0A251T655, A0A251TWB2, A0A251TWE8, A0A251TXG4, A0A251TZ57, A0A251U1T3, A0A251UA03, A0A251UJ24, A0A251UL53, A0A251UP50, A0A251UQV3, A0A251UQW9, A0A251UQZ6, A0A251UR96, A0A251UVB1, A0A251UWU0, A0A251UWU1, A0A251UXC9, A0A251UXE1, A0A251UXZ4, A0A251UYB2, A0A251V0I9, NPY4, PRAF1, A0A251VGZ3, A0A251VLY2, A0A251VP57, A0A251VPW2 -> Mixed, incl. QUIRKY-like, third C2 domain, and Kelch
FLA8, A0A251RSR7, A0A251RWA4, NPY2, A0A251S7E5, A0A251SAS0, A0A251SCC0, A0A251SKQ8, A0A251SP32, A0A251T413, A0A251T655, A0A251TWE8, A0A251TZ57, A0A251U1T3, A0A251UA03, A0A251UJ24, A0A251UL53, A0A251UP50, A0A251UQV3, A0A251UR96, A0A251UVB1, A0A251UWU0, A0A251UXC9, A0A251UXE1, A0A251UXZ4, A0A251UYB2, A0A251V0I9, NPY4, PRAF1, A0A251VGZ3, A0A251VLY2, A0A251VP57, A0A251VPW2 -> QUIRKY-like, second C2 domain, and Kelch
